Quinolate metabolism in Galbula dea

Class: Secondary metabolite metabolism. Proteins placed by automatic annotation (unreviewed entries).

Member: aminocarboxymuconate-semialdehyde decarboxylase (EC 4.1.1.45). Genes: Acmsd (GALDEA_R10158, A0A7K9SSP9)
  (2Z,4Z)-2-amino-3-carboxymuconate 6-semialdehyde + H(+) = 2-aminomuconate 6-semialdehyde + CO2 [RHEA:16557]
